Organism: Colletotrichum salicis. Proteins placed by automatic annotation (unreviewed entries).

Member: phosphatidylethanolamine N-methyltransferase (EC 2.1.1.17). Genes: CSAL01_07037 (A0A135UNC2)
  a 1,2-diacyl-sn-glycero-3-phosphoethanolamine + S-adenosyl-L-methionine = a 1,2-diacyl-sn-glycero-3-phospho-N-methylethanolamine + S-adenosyl-L-homocysteine + H(+) [RHEA:11164]
Member: phosphatidyl-N-methylethanolamine N-methyltransferase (EC 2.1.1.71). Genes: CSAL01_03068 (A0A135SS32)
  a 1,2-diacyl-sn-glycero-3-phospho-N-methylethanolamine + S-adenosyl-L-methionine = a 1,2-diacyl-sn-glycero-3-phospho-N,N-dimethylethanolamine + S-adenosyl-L-homocysteine + H(+) [RHEA:32735]
  a 1,2-diacyl-sn-glycero-3-phospho-N,N-dimethylethanolamine + S-adenosyl-L-methionine = a 1,2-diacyl-sn-glycero-3-phosphocholine + S-adenosyl-L-homocysteine + H(+) [RHEA:32739]

Pathway: phosphatidylcholine biosynthesis (phospholipid metabolism) in Colletotrichum salicis.
